One subsystem of EMBL GEMs Rubellimicrobium thermophilum DSM 16684, a genome-scale metabolic model of Rubellimicrobium thermophilum DSM 16684: 96 reactions and 58 genes.
The model file names no subsystems; reactions are grouped by the subsystem or pathway that their identifiers have in BiGG, VMH, KEGG or MetaCyc, so a group may be only a fragment of its pathway.

reaction | equation | compartment | EC | gene rule | PMID
1,2 diacylglycerol transport via flipping (periplasm to cytoplasm, n-C18:0) | 1,2-Diacyl-sn-glycerol (dioctadecanoyl, n-C18:0) [periplasm] → 1,2-Diacyl-sn-glycerol (dioctadecanoyl, n-C18:0) [cytosol] | several | - | - | -
2-Acyl-sn-glycero-3-phosphoethanolamine (n-C14:0) transporter via facilitated diffusion (periplasm) | 2-Acyl-sn-glycero-3-phosphoethanolamine (n-C14:0) [periplasm] → 2-Acyl-sn-glycero-3-phosphoethanolamine (n-C14:0) [cytosol] | several | - | - | -
2-Acyl-sn-glycero-3-phosphoethanolamine (n-C14:1) transporter via facilitated diffusion (periplasm) | 2-Acyl-sn-glycero-3-phosphoethanolamine (n-C14:1) [periplasm] → 2-Acyl-sn-glycero-3-phosphoethanolamine (n-C14:1) [cytosol] | several | - | - | -
2-Acyl-sn-glycero-3-phosphoethanolamine (n-C16:0) transporter via facilitated diffusion (periplasm) | 2-Acyl-sn-glycero-3-phosphoethanolamine (n-C16:0) [periplasm] → 2-Acyl-sn-glycero-3-phosphoethanolamine (n-C16:0) [cytosol] | several | - | - | -
2-Acyl-sn-glycero-3-phosphoethanolamine (n-C16:1) transporter via facilitated diffusion (periplasm) | 2-Acyl-sn-glycero-3-phosphoethanolamine (n-C16:1) [periplasm] → 2-Acyl-sn-glycero-3-phosphoethanolamine (n-C16:1) [cytosol] | several | - | - | -
2-Acyl-sn-glycero-3-phosphoethanolamine (n-C18:0) transporter via facilitated diffusion (periplasm) | 2-Acyl-sn-glycero-3-phosphoethanolamine (n-C18:0) [periplasm] → 2-Acyl-sn-glycero-3-phosphoethanolamine (n-C18:0) [cytosol] | several | - | - | -
2-Acyl-sn-glycero-3-phosphoethanolamine (n-C18:1) transporter via facilitated diffusion (periplasm) | 2-Acyl-sn-glycero-3-phosphoethanolamine (n-C18:1) [periplasm] → 2-Acyl-sn-glycero-3-phosphoethanolamine (n-C18:1) [cytosol] | several | - | - | -
2-Acyl-sn-glycero-3-phosphoglycerol (n-C18:0) transporter via facilitated diffusion (periplasm) | 2-Acyl-sn-glycero-3-phosphoglycerol (n-C18:0) [periplasm] → 2-Acyl-sn-glycero-3-phosphoglycerol (n-C18:0) [cytosol] | several | - | - | -
H+/Isovalerate symport (periplasm) | H+ [periplasm] + 3-Methylbutanoic acid [periplasm] → H+ [cytosol] + 3-Methylbutanoic acid [cytosol] | several | - | WP_021098838.1 | -
Na+/Isovalerate symport (periplasm) | Sodium [periplasm] + 3-Methylbutanoic acid [periplasm] → Sodium [cytosol] + 3-Methylbutanoic acid [cytosol] | several | - | WP_021098838.1 | -
4 hydroxyphenylacetate transport in via proton symport periplasm | H+ [periplasm] + 4-Hydroxyphenylacetate [periplasm] → H+ [cytosol] + 4-Hydroxyphenylacetate [cytosol] | several | - | WP_021097308.1 | -
Acetate reversible transport via proton symport (periplasm) | Acetate [periplasm] + H+ [periplasm] ⇌ Acetate [cytosol] + H+ [cytosol] | several | - | WP_021098838.1 | -
Na+/Acetate symport (periplasm) | Acetate [periplasm] + Sodium [periplasm] ⇌ Acetate [cytosol] + Sodium [cytosol] | several | - | WP_021098838.1 | -
Adenosine transport in via proton symport (periplasm) | Adenosine [periplasm] + H+ [periplasm] ⇌ Adenosine [cytosol] + H+ [cytosol] | several | - | - | -
D-alanyl-D-alanine (DalaDala) transport via ABC system (periplasm) | ATP [cytosol] + H2O [cytosol] + D-Alanyl-D-alanine [periplasm] → ADP [cytosol] + D-Alanyl-D-alanine [cytosol] + H+ [cytosol] + Phosphate [cytosol] | several | - | (WP_021096469.1 and WP_021096470.1 and WP_021096471.1 and WP_021097817.1 and WP_021097820.1) or (WP_021096469.1 and WP_021096470.1 and WP_021096471.1 and WP_021097817.1 and WP_021098980.1) | -
Arsenite transporter via sodium antiport (periplasm) | Arsenite [cytosol] + Sodium [periplasm] → Sodium [cytosol] + Arsenite [periplasm] | several | - | WP_021097175.1 | -
Butanol transport via proton symport (periplasm) | H+ [periplasm] + Butanol [periplasm] ⇌ H+ [cytosol] + Butanol [cytosol] | several | - | - | -
Butyrate transport via proton symport, reversible (periplasm) | Butyrate (n-C4:0) [periplasm] + H+ [periplasm] ⇌ Butyrate (n-C4:0) [cytosol] + H+ [cytosol] | several | - | WP_021098838.1 | -
Butyrate transport via sodium symport (periplasm) | Butyrate (n-C4:0) [periplasm] + Sodium [periplasm] → Butyrate (n-C4:0) [cytosol] + Sodium [cytosol] | several | - | WP_021098838.1 | -
L-Cysteinylglycine (Cys-Gly) transport via ABC system (periplasm) | ATP [cytosol] + H2O [cytosol] + Cys-Gly [periplasm] → ADP [cytosol] + Cys-Gly [cytosol] + H+ [cytosol] + Phosphate [cytosol] | several | - | (WP_021096469.1 and WP_021096470.1 and WP_021096471.1 and WP_021097817.1 and WP_021097820.1) or (WP_021096469.1 and WP_021096470.1 and WP_021096471.1 and WP_021097817.1 and WP_021098980.1) | -
Citrate transport out via proton antiport (periplasm) | Citrate [cytosol] + H+ [periplasm] → H+ [cytosol] + Citrate [periplasm] | several | - | - | -
CO2 transporter via diffusion (periplasm) | CO2 [periplasm] ⇌ CO2 [cytosol] | several | - | none (spontaneous) | -
Chromate transport via ABC system (periplasm) | ATP [cytosol] + H2O [cytosol] + Chromate [periplasm] → ADP [cytosol] + H+ [cytosol] + Phosphate [cytosol] + Chromate [cytosol] | several | - | WP_021096886.1 and WP_021096887.1 and WP_021096888.1 and WP_021096889.1 | -
L-cysteine export via facilitated transport | L-Cysteine [cytosol] → L-Cysteine [periplasm] | several | - | WP_021097480.1 | -
D-arabinose transport via proton antiport (periplasm) | H+ [periplasm] + D Arabinose [cytosol] → H+ [cytosol] + D Arabinose [periplasm] | several | - | WP_021097905.1 | -
1-deoxy-d-xyluose transport | H+ [periplasm] + 1-deoxy-D-xylulose [periplasm] → 1-deoxy-D-xylulose [cytosol] + H+ [cytosol] | several | - | - | -
Ethanol reversible transport via diffusion (periplasm) | Ethanol [periplasm] ⇌ Ethanol [cytosol] | several | - | none (spontaneous) | -
Enterochelin transport2 via ABC system periplasm | ATP [cytosol] + Enterochelin [cytosol] + H2O [cytosol] → ADP [cytosol] + H+ [cytosol] + Phosphate [cytosol] + Enterochelin [periplasm] | several | - | WP_021097977.1 | -
D-galactose transport via ABC system (periplasm) | ATP [cytosol] + H2O [cytosol] + D-Galactose [periplasm] → ADP [cytosol] + D-Galactose [cytosol] + H+ [cytosol] + Phosphate [cytosol] | several | 3.6.3.17 | (WP_021096852.1 and WP_021096853.1 and WP_021097395.1) or (WP_021096852.1 and WP_021096853.1 and WP_021098163.1) | -
D-glucose transport via ABC system (periplasm) | ATP [cytosol] + H2O [cytosol] + D-Glucose [periplasm] → ADP [cytosol] + D-Glucose [cytosol] + H+ [cytosol] + Phosphate [cytosol] | several | 3.6.3.17 | (WP_021096852.1 and WP_021096853.1 and WP_021097395.1) or (WP_021096852.1 and WP_021096853.1 and WP_021098163.1) or (WP_021097837.1 and WP_021097838.1 and WP_021097839.1 and WP_021099346.1) | -
D-gluconate transport via proton symport, reversible (periplasm) | D-Gluconate [periplasm] + H+ [periplasm] ⇌ D-Gluconate [cytosol] + H+ [cytosol] | several | - | - | -
Glycine betaine transport via ABC system (periplasm) | ATP [cytosol] + H2O [cytosol] + Glycine betaine [periplasm] → ADP [cytosol] + Glycine betaine [cytosol] + H+ [cytosol] + Phosphate [cytosol] | several | - | WP_021097457.1 and WP_021097459.1 and WP_040645377.1 | -
Glycerol transport via channel (periplasm) | Glycerol [cytosol] ⇌ Glycerol [periplasm] | several | - | none (spontaneous) | -
Guanosine transport in via proton symport (periplasm) | Guanosine [periplasm] + H+ [periplasm] → Guanosine [cytosol] + H+ [cytosol] | several | - | - | -
H2O transport via diffusion (periplasm) | H2O [periplasm] ⇌ H2O [cytosol] | several | - | none (spontaneous) | -
Hydrogen transport diffusion (periplasm) | H2 [periplasm] ⇌ H2 [cytosol] | several | - | none (spontaneous) | -
Hypoxanthine transport in via proton symport (periplasm) | H+ [periplasm] + Hypoxanthine [periplasm] → H+ [cytosol] + Hypoxanthine [cytosol] | several | - | - | -
KDO(2)-lipid IV A transport via ABC system (periplasm) | ATP [cytosol] + H2O [cytosol] + KDO(2)-lipid IV(A) [cytosol] → ADP [cytosol] + H+ [cytosol] + Phosphate [cytosol] + KDO(2)-lipid IV(A) [periplasm] | several | - | WP_021097179.1 or WP_021099277.1 | -
L-leucine transport via ABC system (periplasm) | ATP [cytosol] + H2O [cytosol] + L-Leucine [periplasm] → ADP [cytosol] + H+ [cytosol] + L-Leucine [cytosol] + Phosphate [cytosol] | several | - | WP_021097061.1 and WP_021097062.1 and WP_021097063.1 and WP_021097064.1 and WP_021097065.1 | -
L-lysine transport out via proton antiport (cytoplasm to periplasm) | L-Lysine [cytosol] + H+ [periplasm] → H+ [cytosol] + L-Lysine [periplasm] | several | - | WP_021098629.1 or WP_040645381.1 | -
Methanol reversible transport via diffusion (periplasm) | Methanol [periplasm] ⇌ Methanol [cytosol] | several | - | none (spontaneous) | -
Methanesulfonate transport via ABC system (periplasm) | ATP [cytosol] + H2O [cytosol] + Methanesulfonate [periplasm] → ADP [cytosol] + H+ [cytosol] + Methanesulfonate [cytosol] + Phosphate [cytosol] | several | - | - | -
Nitrate transport via ABC system (periplasm) | ATP [cytosol] + H2O [cytosol] + Nitrate [periplasm] → ADP [cytosol] + H+ [cytosol] + Nitrate [cytosol] + Phosphate [cytosol] | several | 3.6.3.26 | WP_021096279.1 and WP_021096281.1 | -
Oxalate:Formate antiporter (periplasm) | Formate [cytosol] + Oxalate [periplasm] ⇌ Oxalate [cytosol] + Formate [periplasm] | several | - | - | -
Phosphatidate transport via ABC system (n-C12:0, periplasm) | ATP [cytosol] + H2O [cytosol] + 1,2-didodecanoyl-sn-glycerol 3-phosphate [cytosol] → ADP [cytosol] + H+ [cytosol] + Phosphate [cytosol] + 1,2-didodecanoyl-sn-glycerol 3-phosphate [periplasm] | several | - | WP_021097179.1 or WP_021099277.1 | -
Phosphatidate transport via ABC system (n-C14:0, periplasm) | ATP [cytosol] + H2O [cytosol] + 1,2-ditetradecanoyl-sn-glycerol 3-phosphate [cytosol] → ADP [cytosol] + H+ [cytosol] + Phosphate [cytosol] + 1,2-ditetradecanoyl-sn-glycerol 3-phosphate [periplasm] | several | - | WP_021097179.1 or WP_021099277.1 | -
Phosphatidate transport via ABC system (n-C14:1, periplasm) | ATP [cytosol] + H2O [cytosol] + 1,2-ditetradec-7-enoyl-sn-glycerol 3-phosphate [cytosol] → ADP [cytosol] + H+ [cytosol] + Phosphate [cytosol] + 1,2-ditetradec-7-enoyl-sn-glycerol 3-phosphate [periplasm] | several | - | WP_021097179.1 or WP_021099277.1 | -
Phosphatidate transport via ABC system (n-C16:0, periplasm) | ATP [cytosol] + H2O [cytosol] + 1,2-dihexadecanoyl-sn-glycerol 3-phosphate [cytosol] → ADP [cytosol] + H+ [cytosol] + Phosphate [cytosol] + 1,2-dihexadecanoyl-sn-glycerol 3-phosphate [periplasm] | several | - | WP_021097179.1 or WP_021099277.1 | -
Phosphatidate transport via ABC system (n-C16:1, periplasm) | ATP [cytosol] + H2O [cytosol] + 1,2-dihexadec-9-enoyl-sn-glycerol 3-phosphate [cytosol] → ADP [cytosol] + H+ [cytosol] + Phosphate [cytosol] + 1,2-dihexadec-9-enoyl-sn-glycerol 3-phosphate [periplasm] | several | - | WP_021097179.1 or WP_021099277.1 | -
Phosphatidate transport via ABC system (n-C18:0, periplasm) | ATP [cytosol] + H2O [cytosol] + 1,2-dioctadecanoyl-sn-glycerol 3-phosphate [cytosol] → ADP [cytosol] + H+ [cytosol] + Phosphate [cytosol] + 1,2-dioctadecanoyl-sn-glycerol 3-phosphate [periplasm] | several | - | WP_021097179.1 or WP_021099277.1 | -
Phosphatidate transport via ABC system (n-C18:1, periplasm) | ATP [cytosol] + H2O [cytosol] + 1,2-dioctadec-11-enoyl-sn-glycerol 3-phosphate [cytosol] → ADP [cytosol] + H+ [cytosol] + Phosphate [cytosol] + 1,2-dioctadec-11-enoyl-sn-glycerol 3-phosphate [periplasm] | several | - | WP_021097179.1 or WP_021099277.1 | -
Phosphatidylethanolamine transport via ABC system (n-C12:0, periplasm) | ATP [cytosol] + H2O [cytosol] + Phosphatidylethanolamine (didodecanoyl, n-C12:0) [cytosol] → ADP [cytosol] + H+ [cytosol] + Phosphate [cytosol] + Phosphatidylethanolamine (didodecanoyl, n-C12:0) [periplasm] | several | - | WP_021097179.1 or WP_021099277.1 | -
Phosphatidylethanolamine transport via ABC system (n-C14:0, periplasm) | ATP [cytosol] + H2O [cytosol] + Phosphatidylethanolamine (ditetradecanoyl, n-C14:0) [cytosol] → ADP [cytosol] + H+ [cytosol] + Phosphate [cytosol] + Phosphatidylethanolamine (ditetradecanoyl, n-C14:0) [periplasm] | several | - | WP_021097179.1 or WP_021099277.1 | -
Phosphatidylethanolamine transport via ABC system (n-C14:1, periplasm) | ATP [cytosol] + H2O [cytosol] + Phosphatidylethanolamine (ditetradec-7-enoyl, n-C14:1) [cytosol] → ADP [cytosol] + H+ [cytosol] + Phosphate [cytosol] + Phosphatidylethanolamine (ditetradec-7-enoyl, n-C14:1) [periplasm] | several | - | WP_021097179.1 or WP_021099277.1 | -
Phosphatidylethanolamine transport via ABC system (n-C16:0, periplasm) | ATP [cytosol] + H2O [cytosol] + Phosphatidylethanolamine (dihexadecanoyl, n-C16:0) [cytosol] → ADP [cytosol] + H+ [cytosol] + Phosphate [cytosol] + Phosphatidylethanolamine (dihexadecanoyl, n-C16:0) [periplasm] | several | - | WP_021097179.1 or WP_021099277.1 | -
Phosphatidylethanolamine transport via ABC system (n-C16:1, periplasm) | ATP [cytosol] + H2O [cytosol] + Phosphatidylethanolamine (dihexadec-9enoyl, n-C16:1) [cytosol] → ADP [cytosol] + H+ [cytosol] + Phosphate [cytosol] + Phosphatidylethanolamine (dihexadec-9enoyl, n-C16:1) [periplasm] | several | - | WP_021097179.1 or WP_021099277.1 | -
Phosphatidylethanolamine transport via ABC system (n-C18:0, periplasm) | ATP [cytosol] + H2O [cytosol] + Phosphatidylethanolamine (dioctadecanoyl, n-C18:0) [cytosol] → ADP [cytosol] + H+ [cytosol] + Phosphate [cytosol] + Phosphatidylethanolamine (dioctadecanoyl, n-C18:0) [periplasm] | several | - | WP_021097179.1 or WP_021099277.1 | -
Phosphatidylethanolamine transport via ABC system (n-C18:1, periplasm) | ATP [cytosol] + H2O [cytosol] + Phosphatidylethanolamine (dioctadec-11-enoyl, n-C18:1) [cytosol] → ADP [cytosol] + H+ [cytosol] + Phosphate [cytosol] + Phosphatidylethanolamine (dioctadec-11-enoyl, n-C18:1) [periplasm] | several | - | WP_021097179.1 or WP_021099277.1 | -
Phosphatidylglycerol transport via ABC system (n-C12:0, periplasm) | ATP [cytosol] + H2O [cytosol] + Phosphatidylglycerol (didodecanoyl, n-C12:0) [cytosol] → ADP [cytosol] + H+ [cytosol] + Phosphate [cytosol] + Phosphatidylglycerol (didodecanoyl, n-C12:0) [periplasm] | several | - | WP_021097179.1 or WP_021099277.1 | -
Phosphatidylglycerol transport via ABC system (n-C14:0, periplasm) | ATP [cytosol] + H2O [cytosol] + Phosphatidylglycerol (ditetradecanoyl, n-C14:0) [cytosol] → ADP [cytosol] + H+ [cytosol] + Phosphate [cytosol] + Phosphatidylglycerol (ditetradecanoyl, n-C14:0) [periplasm] | several | - | WP_021097179.1 or WP_021099277.1 | -
Phosphatidylglycerol transport via ABC system (n-C14:1, periplasm) | ATP [cytosol] + H2O [cytosol] + Phosphatidylglycerol (ditetradec-7-enoyl, n-C14:1) [cytosol] → ADP [cytosol] + H+ [cytosol] + Phosphate [cytosol] + Phosphatidylglycerol (ditetradec-7-enoyl, n-C14:1) [periplasm] | several | - | WP_021097179.1 or WP_021099277.1 | -
Phosphatidylglycerol transport via ABC system (n-C16:0, periplasm) | ATP [cytosol] + H2O [cytosol] + Phosphatidylglycerol (dihexadecanoyl, n-C16:0) [cytosol] → ADP [cytosol] + H+ [cytosol] + Phosphate [cytosol] + Phosphatidylglycerol (dihexadecanoyl, n-C16:0) [periplasm] | several | - | WP_021097179.1 or WP_021099277.1 | -
Phosphatidylglycerol transport via ABC system (n-C16:1, periplasm) | ATP [cytosol] + H2O [cytosol] + Phosphatidylglycerol (dihexadec-9-enoyl, n-C16:1) [cytosol] → ADP [cytosol] + H+ [cytosol] + Phosphate [cytosol] + Phosphatidylglycerol (dihexadec-9-enoyl, n-C16:1) [periplasm] | several | - | WP_021097179.1 or WP_021099277.1 | -
Phosphatidylglycerol transport via ABC system (n-C18:0, periplasm) | ATP [cytosol] + H2O [cytosol] + Phosphatidylglycerol (dioctadecanoyl, n-C18:0) [cytosol] → ADP [cytosol] + H+ [cytosol] + Phosphate [cytosol] + Phosphatidylglycerol (dioctadecanoyl, n-C18:0) [periplasm] | several | - | WP_021097179.1 or WP_021099277.1 | -
Phosphatidylglycerol transport via ABC system (n-C18:1, periplasm) | ATP [cytosol] + H2O [cytosol] + Phosphatidylglycerol (dioctadec-11-enoyl, n-C18:1) [cytosol] → ADP [cytosol] + H+ [cytosol] + Phosphate [cytosol] + Phosphatidylglycerol (dioctadec-11-enoyl, n-C18:1) [periplasm] | several | - | WP_021097179.1 or WP_021099277.1 | -
Phosphatidylglycerophosphate transport via ABC system (n-C12:0, periplasm) | ATP [cytosol] + H2O [cytosol] + Phosphatidylglycerophosphate (didodecanoyl, n-C12:0) [cytosol] → ADP [cytosol] + H+ [cytosol] + Phosphate [cytosol] + Phosphatidylglycerophosphate (didodecanoyl, n-C12:0) [periplasm] | several | - | WP_021097179.1 or WP_021099277.1 | -
Phosphatidylglycerophosphate transport via ABC system (n-C14:0, periplasm) | ATP [cytosol] + H2O [cytosol] + Phosphatidylglycerophosphate (ditetradecanoyl, n-C14:0) [cytosol] → ADP [cytosol] + H+ [cytosol] + Phosphate [cytosol] + Phosphatidylglycerophosphate (ditetradecanoyl, n-C14:0) [periplasm] | several | - | WP_021097179.1 or WP_021099277.1 | -
Phosphatidylglycerophosphate transport via ABC system (n-C14:1, periplasm) | ATP [cytosol] + H2O [cytosol] + Phosphatidylglycerophosphate (ditetradec-7-enoyl, n-C14:1) [cytosol] → ADP [cytosol] + H+ [cytosol] + Phosphate [cytosol] + Phosphatidylglycerophosphate (ditetradec-7-enoyl, n-C14:1) [periplasm] | several | - | WP_021097179.1 or WP_021099277.1 | -
Phosphatidylglycerophosphate transport via ABC system (n-C16:0, periplasm) | ATP [cytosol] + H2O [cytosol] + Phosphatidylglycerophosphate (dihexadecanoyl, n-C16:0) [cytosol] → ADP [cytosol] + H+ [cytosol] + Phosphate [cytosol] + Phosphatidylglycerophosphate (dihexadecanoyl, n-C16:0) [periplasm] | several | - | WP_021097179.1 or WP_021099277.1 | -
Phosphatidylglycerophosphate transport via ABC system (n-C16:1, periplasm) | ATP [cytosol] + H2O [cytosol] + Phosphatidylglycerophosphate (dihexadec-9-enoyl, n-C16:1) [cytosol] → ADP [cytosol] + H+ [cytosol] + Phosphate [cytosol] + Phosphatidylglycerophosphate (dihexadec-9-enoyl, n-C16:1) [periplasm] | several | - | WP_021097179.1 or WP_021099277.1 | -
Phosphatidylglycerophosphate transport via ABC system (n-C18:0, periplasm) | ATP [cytosol] + H2O [cytosol] + Phosphatidylglycerophosphate (dioctadecanoyl, n-C18:0) [cytosol] → ADP [cytosol] + H+ [cytosol] + Phosphate [cytosol] + Phosphatidylglycerophosphate (dioctadecanoyl, n-C18:0) [periplasm] | several | - | WP_021097179.1 or WP_021099277.1 | -
Phosphatidylglycerophosphate transport via ABC system (n-C18:1, periplasm) | ATP [cytosol] + H2O [cytosol] + Phosphatidylglycerophosphate (dioctadec-11-enoyl, n-C18:1) [cytosol] → ADP [cytosol] + H+ [cytosol] + Phosphate [cytosol] + Phosphatidylglycerophosphate (dioctadec-11-enoyl, n-C18:1) [periplasm] | several | - | WP_021097179.1 or WP_021099277.1 | -
H+/Propionate symporter (periplasm) | H+ [periplasm] + Propionate (n-C3:0) [periplasm] → H+ [cytosol] + Propionate (n-C3:0) [cytosol] | several | - | WP_021098838.1 | -
Na+/Propionate symporter (periplasm) | Sodium [periplasm] + Propionate (n-C3:0) [periplasm] → Sodium [cytosol] + Propionate (n-C3:0) [cytosol] | several | - | WP_021098838.1 | -
L-proline transport via ABC system (periplasm) | ATP [cytosol] + H2O [cytosol] + L-Proline [periplasm] → ADP [cytosol] + H+ [cytosol] + Phosphate [cytosol] + L-Proline [cytosol] | several | - | (WP_021097457.1 and WP_021097459.1 and WP_040645377.1) or (WP_021097061.1 and WP_021097062.1 and WP_021097063.1 and WP_021097064.1 and WP_021097065.1) | -
L-proline reversible transport via proton symport (periplasm) | H+ [periplasm] + L-Proline [periplasm] ⇌ H+ [cytosol] + L-Proline [cytosol] | several | - | - | -
L-Prolinylglycine (Pro-Gly) transport via ABC system (periplasm) | ATP [cytosol] + H2O [cytosol] + L-Prolinylglycine [periplasm] → ADP [cytosol] + H+ [cytosol] + Phosphate [cytosol] + L-Prolinylglycine [cytosol] | several | - | (WP_021096469.1 and WP_021096470.1 and WP_021096471.1 and WP_021097817.1 and WP_021097820.1) or (WP_021096469.1 and WP_021096470.1 and WP_021096471.1 and WP_021097817.1 and WP_021098980.1) | -
Putrescine transport via ABC system (periplasm) | ATP [cytosol] + H2O [cytosol] + Putrescine [periplasm] → ADP [cytosol] + H+ [cytosol] + Phosphate [cytosol] + Putrescine [cytosol] | several | 3.6.3.31 | WP_021098563.1 or (WP_021097123.1 and WP_021098274.1 and WP_021099231.1 and WP_084464998.1) or (WP_021097123.1 and WP_021098915.1 and WP_021099231.1 and WP_084464998.1) or (WP_021097123.1 and WP_021099230.1 and WP_021099231.1 and WP_084464998.1) or (WP_021098273.1 and WP_021099230.1 and WP_021099231.1 and WP_084464998.1) or (WP_021098563.1 and WP_021098564.1 and WP_021098565.1 and WP_021098566.1) | -
Pyruvate reversible transport via proton symport (periplasm) | H+ [periplasm] + Pyruvate [periplasm] ⇌ H+ [cytosol] + Pyruvate [cytosol] | several | - | WP_021098838.1 | -
Pyruvate transport via sodium symport | Sodium [periplasm] + Pyruvate [periplasm] → Sodium [cytosol] + Pyruvate [cytosol] | several | - | WP_021098838.1 | -
D-ribose transport via ABC system (periplasm) | ATP [cytosol] + H2O [cytosol] + D-Ribose [periplasm] → ADP [cytosol] + H+ [cytosol] + Phosphate [cytosol] + D-Ribose [cytosol] | several | 3.6.3.17 | WP_021096666.1 | -
Salmochelin S4 transport via ABC system periplasm | ATP [cytosol] + H2O [cytosol] + Salmochelin-S4 [cytosol] → ADP [cytosol] + H+ [cytosol] + Phosphate [cytosol] + Salmochelin-S4 [periplasm] | several | - | WP_021097977.1 | -
Sulfite transport via ABC system (periplasm) | ATP [cytosol] + H2O [cytosol] + Sulfite [periplasm] → ADP [cytosol] + H+ [cytosol] + Phosphate [cytosol] + Sulfite [cytosol] | several | - | WP_021096886.1 and WP_021096887.1 and WP_021096888.1 and WP_021096889.1 | -
UHBZ1t LPAREN pp RPAREN | H+ [periplasm] + 4-Hydroxybenzoate [periplasm] ⇌ 4-Hydroxybenzoate [cytosol] + H+ [cytosol] | several | - | - | -
L-valine reversible transport via proton symport (periplasm) | H+ [periplasm] + L-Valine [periplasm] ⇌ H+ [cytosol] + L-Valine [cytosol] | several | - | - | -
Arginine/agmatine antiport (periplasm) | Agmatine [cytosol] + L-Arginine [periplasm] ⇌ L-Arginine [cytosol] + Agmatine [periplasm] | several | - | - | -
Arginine/ornithine antiporter (periplasm) | Ornithine [cytosol] + L-Arginine [periplasm] ⇌ L-Arginine [cytosol] + Ornithine [periplasm] | several | - | - | -
L-arginine transport out via proton antiport (cytoplasm to periplasm) | L-Arginine [cytosol] + H+ [periplasm] → H+ [cytosol] + L-Arginine [periplasm] | several | - | WP_021098629.1 | -
Arsenate reversible transport via symport (periplasm) | H+ [periplasm] + Arsenate [periplasm] ⇌ Arsenate [cytosol] + H+ [cytosol] | several | - | - | -
Arsenate transporter via sodium antiport (periplasm) | Arsenate [cytosol] + Sodium [periplasm] → Sodium [cytosol] + Arsenate [periplasm] | several | - | WP_021097175.1 | -
Glutathione export via ABC system (cytoplasm to periplasm) | ATP [cytosol] + Reduced glutathione [cytosol] + H2O [cytosol] → ADP [cytosol] + H+ [cytosol] + Phosphate [cytosol] + Reduced glutathione [periplasm] | several | - | - | -
Reduced glutathione via ABC system (periplasm) | ATP [cytosol] + H2O [cytosol] + Reduced glutathione [periplasm] → ADP [cytosol] + Reduced glutathione [cytosol] + H+ [cytosol] + Phosphate [cytosol] | several | - | (WP_021096202.1 and WP_021096204.1 and WP_021097819.1 and WP_021098011.1) or (WP_021096202.1 and WP_021097819.1 and WP_021097820.1 and WP_021098011.1) or (WP_021096204.1 and WP_021097278.1 and WP_021097819.1 and WP_021098011.1) | -
Indole transport via proton symport, irreversible (periplasm) | H+ [cytosol] + Indole [cytosol] → H+ [periplasm] + Indole [periplasm] | several | - | WP_021096884.1 | -
Indole transport via proton symport, reversible (periplasm) | H+ [periplasm] + Indole [periplasm] ⇌ H+ [cytosol] + Indole [cytosol] | several | - | - | -
Spermidine transport via ABC system (periplasm) | ATP [cytosol] + H2O [cytosol] + Spermidine [periplasm] → ADP [cytosol] + H+ [cytosol] + Phosphate [cytosol] + Spermidine [cytosol] | several | 3.6.3.31 | WP_021098563.1 and WP_021098564.1 and WP_021098565.1 and WP_021098566.1 | -
Spermidine transport out via proton antiport (periplasm) | Spermidine [cytosol] + H+ [periplasm] → H+ [cytosol] + Spermidine [periplasm] | several | - | WP_040644930.1 and WP_084465038.1 | -

Genes: WP_021098838.1, WP_021097308.1, WP_021096469.1, WP_021096470.1, WP_021096471.1, WP_021097817.1, WP_021097820.1, WP_021098980.1, WP_021098629.1, WP_021097175.1, WP_021096886.1, WP_021096887.1, WP_021096888.1, WP_021096889.1, WP_021097480.1, WP_021097905.1, WP_021097977.1, WP_021096852.1, WP_021096853.1, WP_021097395.1, WP_021098163.1, WP_021097837.1, WP_021097838.1, WP_021097839.1, WP_021099346.1, WP_021097457.1, WP_021097459.1, WP_040645377.1, WP_021096202.1, WP_021096204.1, WP_021097819.1, WP_021098011.1, WP_021097278.1, WP_021096884.1, WP_021097179.1, WP_021099277.1, WP_021097061.1, WP_021097062.1, WP_021097063.1, WP_021097064.1, WP_021097065.1, WP_040645381.1, WP_021096279.1, WP_021096281.1, WP_021098563.1, WP_021097123.1, WP_021098274.1, WP_021099231.1, WP_084464998.1, WP_021098915.1, WP_021099230.1, WP_021098273.1, WP_021098564.1, WP_021098565.1, WP_021098566.1, WP_021096666.1, WP_040644930.1, WP_084465038.1

Subsystem: Transport, Inner Membrane